Gut microbiome atlas model msp_0024: Nitrotoluene degradation
Organism: Hungatella effluvii (metagenomic species pangenome msp_0024)
3 reactions.
The model file names no subsystems; reactions are grouped by the subsystem or pathway that their identifiers have in BiGG, VMH, KEGG or MetaCyc, so a group may be only a fragment of its pathway.

1. rxn07804, EC 1.-.-.-
   2 NADPH + 2 H+ + Trinitrotoluene => H2O + 2 NADP + 4-Hydroxylamino-2,6-dinitrotoluene  (cytosol)

2. rxn07807, EC 1.-.-.-
   2 NADH + 2 H+ + Trinitrotoluene => H2O + 2 NAD + 4-Hydroxylamino-2,6-dinitrotoluene  (cytosol)

3. rxn07832, EC 1.-.-.-
   2 NADH + 2 H+ + Trinitrotoluene <=> H2O + 2 NAD + 2-Hydroxylamino-4,6-dinitrotoluene  (cytosol)